MapMan bin: Phytohormone action > brassinosteroid
Species: Lonicera japonica
Database: MapMan bin assignment (PLAZA 5.0)
Identifier: 11.3
Parent bin: Phytohormone action
Child terms with annotated genes: Phytohormone action > brassinosteroid > biosynthesis (5); Phytohormone action > brassinosteroid > perception and signal transduction (34); Phytohormone action > brassinosteroid > conjugation and degradation (1)

Phytohormone action > brassinosteroid > biosynthesis (5):
Lj3A1029T41, Lj3P942T23, Lj4C122T5, Lj4C200G4, Lju361A4T50

Phytohormone action > brassinosteroid > perception and signal transduction (34):
- Lj1A1177T88
- Lj1A40G74
- Lj1A679G19
- Lj1A827T17
- Lj1A831T71
- Lj1C144T5
- Lj1C269G3
- Lj1C678T11
- Lj2A316G70
- Lj2A447T53
- Lj2A568T47
- Lj2A955G24
- Lj2C1183G1
- Lj2C191T9
- Lj2C319T11
- Lj2C84T12
- Lj3C570T5
- Lj3P947T25
- Lj4A783T76
- Lj4C12G7
- Lj4C804T9
- Lj4P54T34
- Lj4P774T14
- Lj4P862T5
- Lj6P730T21
- Lj7C556G8
- Lj8A102G63
- Lj8A150T51
- Lj8C100G9
- Lj8C184T8
- Lj9A547G66
- Lj9C318G10
- Lj9C404T2
- Lj9C582T16

Phytohormone action > brassinosteroid > conjugation and degradation (1):
- Lj5A67T58
